Phospholipid biosynthesis in Planococcus antarcticus DSM 14505

Genome GCF_001687565.2 (Bacilli); 7 of 8 orthologous groups present.

- PlsC, 1-acyl-sn-glycerol-3-phosphate acyltransferase (COG0204; EC 2.3.1.51): BBH88_RS10635 (WP_006831504.1, 254 aa), BBH88_RS11295 (WP_006829851.1, 197 aa), BBH88_RS16075 (WP_065536501.1, 224 aa)
- CdsA, CDP-diglyceride synthetase (COG0575; EC 2.7.7.41): BBH88_RS11850 (WP_006828250.1, 263 aa)
- Cls, Phosphatidylserine/phosphatidylglycerophosphate/cardiolipin synthase (COG1502; EC 2.7.8.8): BBH88_RS02750 (WP_006830215.1, 484 aa), BBH88_RS10890 (WP_040852336.1, 484 aa), BBH88_RS14990 (WP_040852062.1, 484 aa)
- Psd, Phosphatidylserine decarboxylase (COG0688; EC 4.1.1.65): BBH88_RS07855 (WP_006828722.1, 257 aa)
- PgsA, Phosphatidylglycerophosphate synthase (COG0558; EC 2.7.8.5): BBH88_RS09245 (WP_006829547.1, 193 aa), BBH88_RS10005 (WP_065536846.1, 193 aa), BBH88_RS11700 (WP_006828220.1, 192 aa)
- PgpA, Phosphatidylglycerophosphatase A (COG1267; EC 3.1.3.27): BBH88_RS12845 (WP_006829712.1, 194 aa)
- PgpB, Membrane-associated phospholipid phosphatase (COG0671; EC 3.1.3.27): BBH88_RS02500 (WP_065536203.1, 212 aa), BBH88_RS04315 (WP_065537193.1, 249 aa)
Not found in this genome: PlsB (COG2937)
